AMP biosynthesis via de novo pathway in Listeria monocytogenes 10403S

Class: Purine metabolism. Proteins placed by automatic annotation (unreviewed entries).

Sub-pathway: AMP from IMP
Step 1 of 2: adenylosuccinate synthase (EC 6.3.4.4). Genes: purA (LMRG_02485, A0A0H3G8A2)
  IMP + L-aspartate + GTP = N(6)-(1,2-dicarboxyethyl)-AMP + GDP + phosphate + 2 H(+) [RHEA:15753]
Step 2 of 2: adenylosuccinate lyase (EC 4.3.2.2). Genes: LMRG_02498 (A0A0H3GL17)
  N(6)-(1,2-dicarboxyethyl)-AMP = fumarate + AMP [RHEA:16853]
  (2S)-2-[5-amino-1-(5-phospho-beta-D-ribosyl)imidazole-4-carboxamido]succinate = 5-amino-1-(5-phospho-beta-D-ribosyl)imidazole-4-carboxamide + fumarate [RHEA:23920]
